Propanoate metabolism in Carnobacterium sp. (strain 17-4)
Subsystem of Path2Models BMID000000140519, a genome-scale metabolic model of Carnobacterium sp. (strain 17-4). It holds 9 reactions and 13 genes.
The model assigns no subsystems; reactions are grouped by the KEGG pathway of their KEGG reaction, so a group may be only a fragment of its pathway. Arrows are two-way because the pipeline did not curate directions.

1. Acetyl-CoA:acetyl-CoA C-acetyltransferase, EC 2.3.1.16, 2.3.1.9
   CoA + acetoacetyl-CoA(4-) <-> 2 acetyl-CoA(4-)  (intracellular)
   Genes: CAR_c13410 or CAR_c21870

2. Acetyl-CoA:carbon-dioxide ligase (ADP-forming), EC 6.4.1.2
   H(+) + malonyl-CoA(5-) + ADP + phosphate <-> acetyl-CoA(4-) + ATP + bicarbonate  (intracellular)
   Genes: CAR_c12810 or CAR_c12820 or CAR_c12830 or CAR_c12850

3. glycerone-phosphate phosphate-lyase (methylglyoxal-forming), EC 4.2.3.3
   methylglyoxal + phosphate <-> glycerone phosphate  (intracellular)
   Genes: CAR_c02670 or MetaCyc_GHHT_267_MONOMER

4. Propane-1,2-diol:NAD+ oxidoreductase, EC 1.1.1.77
   H(+) + NADH(2-) + (S)-lactaldehyde <-> propane-1,2-diol + NAD(+)  (intracellular)
   Genes: CAR_c23580

5. 2-Hydroxybutyrate:NAD+ oxidoreductase, EC 1.1.1.27
   H(+) + NADH(2-) + 2-oxobutanoate <-> 2-hydroxybutyrate + NAD(+)  (intracellular)
   Genes: CAR_c01880

6. Propane-1,3-diol:NAD+ 1-oxidoreductase, EC 1.1.1.1, 1.1.1.202
   H(+) + NADH(2-) + propanal <-> propan-1-ol + NAD(+)  (intracellular)

7. ATP:propanoate phosphotransferase, EC 2.7.2.1, 2.7.2.15
   ATP + propionate <-> propanoyl phosphate + ADP  (intracellular)
   Genes: CAR_c08550

8. propanoyl-CoA:phosphate propanoyltransferase, EC 2.3.1.8, 2.3.1.n10
   CoA + propanoyl phosphate <-> propionyl-CoA(4-) + phosphate  (intracellular)
   Genes: CAR_c18710

9. propanoyl-CoA:formate C-propanoyltransferase, EC 2.3.1.54
   formate + propionyl-CoA(4-) <-> CoA + 2-oxobutanoate  (intracellular)
   Genes: CAR_c12420